A KEGG organism pathway
Organism: Microbacterium proteolyticum (Prokaryotes > Bacteria > Actinomycetota > Microbacterium)
The steps and any description are KEGG's general ones. This genome's genes are matched to them by orthology.
Only part of this genome's gene assignments is listed here.

Genes
- eno (AB0870_10635): enolase 1/2/3 [K01689; EC 4.2.1.11]
- rho (AB0870_04850): transcription termination factor Rho [K03628]
- recQ (AB0870_01535): DNA helicase RecQ [K03654; EC 5.6.2.4]
- dnaK (AB0870_16475): molecular chaperone DnaK [K04043]
- groL (AB0870_11510): chaperonin GroEL [K04077; EC 5.6.1.7]

This pathway is RNA degradation - Microbacterium proteolyticum.
KEGG pathway mprl03018
Class: Genetic Information Processing > Folding, sorting and degradation
